EIF5A hypusination in Capronia coronata CBS 617.96

Class: Protein modification. Proteins placed by automatic annotation (unreviewed entries).

Member: deoxyhypusine monooxygenase (EC 1.14.99.29). Genes: LIA1 (A1O1_02942, W9YZ32)
  [eIF5A protein]-deoxyhypusine + AH2 + O2 = [eIF5A protein]-hypusine + A + H2O [RHEA:14101]
